EMBL GEMs Oceanithermus profundus DSM 14977, a genome-scale metabolic model of Oceanithermus profundus DSM 14977: subsystems with one or two reactions
The model file names no subsystems; reactions are grouped by the subsystem or pathway that their identifiers have in BiGG, VMH, KEGG or MetaCyc, so a group may be only a fragment of its pathway.

Urea cycle and metabolism of amino groups
- 4-Aminobutanal + H2O + NADP+ => 4-Aminobutanoate + 2 H+ + NADPH in the cytosol. 4-Aminobutyraldehyde:NAD+ oxidoreductase (EC 1.2.1.3), no gene assigned.

Propanoate metabolism
- ATP + CoA + Propionate (n-C3:0) => AMP + Propanoyl-CoA + Diphosphate in the cytosol. Acetyl-CoA synthase (propionate) (EC 6.2.1.17), encoded by WP_013458097.1.
- ATP + Bicarbonate + Propanoyl-CoA => ADP + H+ + (S)-Methylmalonyl-CoA + Phosphate in the cytosol. Propionyl-CoA carboxylase (EC 6.4.1.3), encoded by WP_013458349.1.

Alternate Carbon, Butanediol Metabolism
- CoA + NAD+ + R Acetoin => Acetaldehyde + Acetyl-CoA + H+ + NADH in the cytosol. Acetoin dehydrogenase, encoded by WP_013458121.1 and WP_013458122.1 and WP_013458123.1.

Pyruvate Met
- Acetyl phosphate + H2O => Acetate + H+ + Phosphate in the cytosol. Acylphosphatase (2) (EC 3.6.1.7), encoded by WP_013457563.1.

Nucleotides
- DAMP + DATP <=> 2 DADP in the cytosol. Adenylate kinase (d form), encoded by WP_013458230.1.

IMP Biosynthesis
- 5-amino-1-(5-phospho-D-ribosyl)imidazole + CO2 <=> 5-amino-1-(5-phospho-D-ribosyl)imidazole-4-carboxylate + H+ in the cytosol. Phosphoribosylaminoimidazole carboxylase (EC 4.1.1.21), encoded by WP_013457315.1.

Glycerolipid metabolism
- D-Glyceraldehyde + H+ + NADPH => Glycerol + NADP+ in the cytosol. Alcohol dehydrogenase  glycerol  NADP (EC 1.1.1.72), encoded by WP_013458737.1.
- ATP + Dihydroxyacetone => ADP + Dihydroxyacetone phosphate + H+ in the cytosol. Dihydroxyacetone kinase (EC 2.7.1.29), encoded by WP_013457667.1.

Ubiquinone Biosynthesis
- 2-Demethylmenaquinone 8 + S-Adenosyl-L-methionine + H+ => S-Adenosyl-L-homocysteine + Menaquinol 8 in the cytosol. S-adenosylmethione:2-demthylmenaquinone methyltransferase (menaquinone 8), encoded by WP_013457827.1.

Aromatic Compound degradation
- H2O + NAD+ + Benzaldehyde => 2 H+ + NADH + Benzoate in the cytosol. Benzaldehyde dehydrogenase (EC 1.2.1.29), encoded by WP_013458595.1.
- H2O + NAD+ + 4-Hydroxybenzaldehyde => 4-Hydroxybenzoate + 2 H+ + NADH in the cytosol. VNDH 2 (EC 1.2.1.64), encoded by WP_013458595.1.

Aromatic Compounds Degradation, Toluene Pathway
- O2 + Catechol => 2-Hydroxymuconate semialdehyde in the cytosol. Catechol 2 3 dioxygenase (EC 1.13.11.2), no gene assigned.
- H2O + 2-Hydroxymuconate semialdehyde => Formate + 2 H+ + 2-Oxopent-4-enoate in the cytosol. 2 hydroxymuconic semi aldehyde (EC 3.7.1.9), encoded by WP_013457028.1.

Lysine biosynthesis
- 2,3-Dihydrodipicolinate + H+ + NADH <=> NAD+ + 2,3,4,5-Tetrahydrodipicolinate in the cytosol. Dihydrodipicolinate reductase (NADH) reversible (EC 1.3.1.26), no gene assigned.

Fructose and mannose metabolism
- D-Fructose 1-phosphate <=> Dihydroxyacetone phosphate + D-Glyceraldehyde in the cytosol. D Fructose 1 phosphate D glyceraldehyde 3 phosphate lyase (EC 4.1.2.13), encoded by WP_013456995.1 or WP_013457083.1.
- NAD+ + D-Sorbitol => D-Fructose + H+ + NADH in the cytosol. D sorbitol dehydrogenase  D fructose producing (EC 1.1.1.15), encoded by WP_013456994.1.

Methane metabolism
- Formate + NAD+ => CO2 + NADH in the cytosol. Formate dehydrogenase (EC 1.2.1.2), encoded by WP_013456845.1 and WP_013457728.1.

Wood Ljungadhl Pathway
- CO2 + H+ + Ferredoxin (reduced form 4:2) => Formate + Ferredoxin (oxidized form 4:2) in the cytosol. Formate Dehydrogenase(Ferredoxin dependent), encoded by WP_049773609.1.

Phosphate and sulfur
- O2 + Butanesulfonate + Flavin mononucleotide reduced => Butanal + FMN + H+ + H2O + Sulfite in the cytosol. FMN dependent monooxygenase  butanesulfonate, no gene assigned.

Respiratory chain
- NADP+ + Reduced ferredoxin <=> H+ + NADPH + Oxidized ferredoxin in the cytosol. FRDO (EC 1.18.1.2), no gene assigned.

Galactose metabolism
- Alpha-D-Galactose 1-phosphate + H+ + UTP <=> Diphosphate + UDPgalactose in the cytosol. Galactose 1 phosphate uridylyltransferase (EC 2.7.7.64), no gene assigned.

Glycine, serine and threonine metabolism
- Glycine + H+ + Lipoylprotein => CO2 + S Aminomethyldihydrolipoylprotein in the cytosol. Glycine-cleavage complex (EC 1.4.4.2), no gene assigned.
- 2-Oxobutanoate + CoA + NAD+ => CO2 + NADH + Propanoyl-CoA in the cytosol. 2-Oxobutanoate dehydrogenase, cytosolic, encoded by WP_013458373.1 and WP_013458374.1 and WP_013458375.1 and WP_013458376.1.

One carbon pool by folate
- 5,6,7,8-Tetrahydrofolate + S Aminomethyldihydrolipoylprotein => 5,10-Methylenetetrahydrofolate + Ammonium + Dihydrolipolprotein in the cytosol. Glycine cleavage complex (EC 2.1.2.10), encoded by WP_041554125.1.

Glyoxylate Metabolism
- Glyoxylate + H+ + NADH => Glycolate + NAD+ in the cytosol. Glycolate dehydrogenase (NAD) (EC 1.1.1.79), encoded by WP_013457485.1.
- Glyoxylate + H+ + NADPH => Glycolate + NADP+ in the cytosol. Glycolate dehydrogenase (NADP) (EC 1.1.1.79), encoded by WP_013457485.1.

Calvin cycle/Pentose phosphate pathway
- (R)-S-Lactoylglutathione <=> Reduced glutathione + Methylglyoxal in the cytosol. Glyoxalase I; Ni-dependent (EC 4.4.1.5), no gene assigned.

Citrate cycle (TCA cycle)
- Isocitrate + NAD+ <=> 2-Oxoglutarate + CO2 + NADH in the cytosol. Isocitrate dehydrogenase (NAD) (EC 1.1.1.41), encoded by WP_013458013.1.

Starch and sucrose metabolism
- H2O + Maltose => 2 D-Glucose in the cytosol. Alpha glucosidase (EC 3.2.1.20), encoded by WP_013457929.1.

Carbohydrates and related molecules
- 2-Methylcitrate <=> Methylisocitrate in the cytosol. Methyl cis aconitase, no gene assigned.

Polyprenyl Metabolism
- 2-C-methyl-D-erythritol 2,4-cyclodiphosphate + H+ => 1-hydroxy-2-methyl-2-(E)-butenyl 4-diphosphate + H2O in the cytosol. 2C-methyl-D-erythritol 2,4 cyclodiphosphate dehydratase, encoded by WP_013458170.1.

1 2 Propanediol Catabolism
- CoA + NAD+ + Propanal <=> H+ + NADH + Propanoyl-CoA in the cytosol. Methylmalonate-semialdehyde dehydrogenase (propanol) (EC 1.2.1.87), no gene assigned.

Nicotinate and nicotinamide metabolism
- H+ + Nicotinate + 5-Phospho-alpha-D-ribose 1-diphosphate => Nicotinate D-ribonucleotide + Diphosphate in the cytosol. NAPRTase (EC 2.4.2.11), encoded by WP_013457129.1.

Other
- H+ + Ammonia <=> Ammonium in the cytosol. Ammomnium proton dissociation, spontaneous (no gene).

Biomass and maintenance functions
- ATP + H2O => ADP + H+ + Phosphate in the cytosol. Nucleoside-triphosphatase (ATP) (EC 3.6.4.9), encoded by WP_013458512.1 or WP_013458554.1.
- ATP + H2O => ADP + H+ + Phosphate in the cytosol. ATP maintenance requirement (EC 3.6.1.15, 3.6.1.3, 3.6.1.5), spontaneous (no gene).

Photorespiration/Glyoxylate Degredation
- H+ + Oxalate => CO2 + Formate in the cytosol. Oxalate decarboxylase (EC 4.1.1.2), encoded by WP_013457418.1.

Glycolysis
- CoA + FMN + H+ + Pyruvate => Acetyl-CoA + CO2 + Reduced FMN in the cytosol. PDH2, no gene assigned.

Respiration
- ATP + Diphosphate => ADP + Inorganic triphosphate in the cytosol. Polyphosphate kinase, encoded by WP_013458451.1 or WP_013458618.1.
- ATP + Phosphate => ADP + Diphosphate in the cytosol. Polyphosphate kinase, encoded by WP_013458451.1 or WP_013458618.1.

CoA Biosynthesis
- D-4'-Phosphopantothenate + ATP + L-Cysteine => N-((R)-4-Phosphopantothenoyl)-L-cysteine + AMP + H+ + Diphosphate in the cytosol. 4'-Phosphopantothenate:L-cysteine ligase (EC 6.3.2.5), encoded by WP_013458114.1.

Redox Metabolism
- Hydrogen peroxide + Methanol => Formaldehyde + 2 H2O in the cytosol. Peroxidase (multiple substrates) (EC 1.11.1.7), encoded by WP_013458568.1.

ATP-driven transport
- ATP [cytosol] + H2O [cytosol] + Raffinose [extracellular space] => ADP [cytosol] + H+ [cytosol] + Phosphate [cytosol] + Raffinose [cytosol]. Raffinose transport via ABC system (import), encoded by WP_013457231.1 and WP_013457232.1 and WP_041554493.1.
- ATP [cytosol] + H2O [cytosol] + L-Threonine [extracellular space] => ADP [cytosol] + H+ [cytosol] + Phosphate [cytosol] + L-Threonine [cytosol]. L-threonine transport via ABC system, encoded by WP_013457507.1 and WP_013457508.1 and WP_013457509.1 and WP_013457511.1 and WP_041554593.1.

Raffinose Metabolism
- H2O + Raffinose => D-Fructose + Melibiose in the cytosol. Raffinose hydrolyzing enzyme (EC 3.2.1.26), no gene assigned.

Pentose and glucuronate interconversions
- H+ [extracellular space] + Ribitol [extracellular space] => H+ [cytosol] + Ribitol [cytosol]. Ribitol transport in via proton symporter, no gene assigned.
- NAD+ + Ribitol <=> H+ + NADH + D-Ribulose in the cytosol. Ribitol dehydrogenase (EC 1.1.1.56), no gene assigned.

Secondary transporters
- H+ [extracellular space] + D-Sorbitol [extracellular space] => H+ [cytosol] + D-Sorbitol [cytosol]. D sorbitol transport in via proton symport, no gene assigned.

Glyoxylate and dicarboxylate metabolism
- Glyoxylate + L-Serine <=> Glycine + Hydroxypyruvate in the cytosol. Serine-glyoxilate aminotransferase (EC 2.6.1.45), encoded by WP_013457694.1.

SUCC transport
- ATP [cytosol] + H2O [cytosol] + Succinate [extracellular space] => ADP [cytosol] + H+ [cytosol] + Phosphate [cytosol] + Succinate [cytosol]. Succinate transport via ABC system, encoded by WP_013456857.1.

Sulfur metabolism
- 8 H+ + Sulfite + 3 Ferredoxin (reduced form 4:2) => 3 H2O + Hydrogen sulfide + 3 Ferredoxin (oxidized form 4:2) in the cytosol. Sulfite reductase (ferredoxin dependent), no gene assigned.

Cofactor and Prosthetic Group Metabolism
- Hydrogen peroxide + Reduced thioredoxin => 2 H2O + Oxidized thioredoxin in the cytosol. Hydrogen peroxide reductase (thioredoxin) (EC 1.11.1.16), encoded by (WP_013457570.1 and WP_013457701.1) or (WP_013457701.1 and WP_013458521.1) or (WP_013457701.1 and WP_013458675.1) or (WP_013457701.1 and WP_083804321.1).

Tryptophan metabolism
- 2-Oxoglutarate + L-Tryptophan <=> L-Glutamate + Indolepyruvate in the cytosol. Tryptophan transaminase (EC 2.6.1.27), encoded by WP_013458503.1 or WP_049773591.1.

Aminosugar metabolism
- H2O + UDP-N-acetyl-D-glucosamine => N-Acetyl-D-mannosamine + H+ + UDP in the cytosol. UDP-N-acetyl-D-glucosamine 2-epimerase (Hydrolysis) (EC 5.1.3.7), encoded by WP_013457342.1.